# One carbon pool by folate - Nostoc edaphicum
KEGG pathway ned00670
Organism: Nostoc edaphicum (Prokaryotes > Bacteria > Cyanobacteriota > Nostoc)
Projected from a reference pathway through KEGG orthologs, so not all of it need apply to this organism.
Class: Metabolism > Metabolism of cofactors and vitamins

Methionine degradation (module M00035, complete in this genome):
Step 1: L-Methionine => S-Adenosyl-L-methionine. Orthophosphate + Diphosphate + S-Adenosyl-L-methionine <=> ATP + L-Methionine + H2O (R00177, EC 2.5.1.6). Catalysed by S-adenosylmethionine synthetase: HUN01_16950.
Step 2: S-Adenosyl-L-methionine => S-Adenosyl-L-homocysteine. S-Adenosyl-L-methionine + DNA cytosine <=> S-Adenosyl-L-homocysteine + 5-Methylcytosine in DNA (R04858, EC 2.1.1.37). Catalysed by DNA (cytosine-5)-methyltransferase 1: HUN01_03410, HUN01_12695, HUN01_25345, HUN01_26640, HUN01_28475.
Step 3: S-Adenosyl-L-homocysteine => L-Homocysteine. S-Adenosyl-L-homocysteine + H2O <=> Adenosine + L-Homocysteine (R00192, EC 3.13.2.1). Catalysed by adenosylhomocysteinase: HUN01_13680.
Step 4: L-Serine + L-Homocysteine => L-Cystathionine. L-Serine + L-Homocysteine <=> L-Cystathionine + H2O (R01290, EC 4.2.1.22). Catalysed by cystathionine beta-synthase: HUN01_13785.

C1-unit interconversion, prokaryotes (module M00140, partly present):
Step 1: Tetrahydrofolate <=> 5,10-Methylenetetrahydrofolate. 5,10-Methylenetetrahydrofolate + Glycine + H2O <=> Tetrahydrofolate + L-Serine (R00945, EC 2.1.2.1). Catalysed by glycine hydroxymethyltransferase: HUN01_17705.
Step 2: 5,10-Methylenetetrahydrofolate <=> 5,10-Methenyltetrahydrofolate. 5,10-Methylenetetrahydrofolate + NADP+ <=> 5,10-Methenyltetrahydrofolate + NADPH (R01220, EC 1.5.1.5). Catalysed by methylenetetrahydrofolate dehydrogenase (NADP+) / methenyltetrahydrofolate cyclohydrolase: folD (HUN01_15435).
Step 3: 5,10-Methenyltetrahydrofolate <=> 10-Formyltetrahydrofolate. 5,10-Methenyltetrahydrofolate + H2O <=> 10-Formyltetrahydrofolate + H+ (R01655, EC 3.5.4.9). Catalysed by methylenetetrahydrofolate dehydrogenase (NADP+) / methenyltetrahydrofolate cyclohydrolase: folD.
Step 4: 10-Formyltetrahydrofolate <=> Tetrahydrofolate. Reaction R00943. No gene is listed for this step.

Further reactions:
* 5-Methyltetrahydrofolate <=> Tetrahydrofolate. 5-Methyltetrahydrofolate + L-Homocysteine <=> Tetrahydrofolate + L-Methionine (R00946, EC 2.1.1.13). Catalysed by 5-methyltetrahydrofolate--homocysteine methyltransferase: metH (HUN01_05140).
* Tetrahydrofolate <=> 5,10-Methylenetetrahydrofolate. [Protein]-S8-aminomethyldihydrolipoyllysine + Tetrahydrofolate <=> Dihydrolipoylprotein + 5,10-Methylenetetrahydrofolate + Ammonia (R04125, EC 2.1.2.10). Catalysed by glycine cleavage system T protein (aminomethyltransferase): gcvT (HUN01_22140).
* 5,10-Methylenetetrahydrofolate <=> Tetrahydrofolate. 5,10-Methylenetetrahydrofolate + dUMP + NADPH + H+ <=> Tetrahydrofolate + dTMP + NADP+ (R06613, EC 2.1.1.148). Catalysed by thymidylate synthase (FAD): thyX (HUN01_03600).
* 5,10-Methylenetetrahydrofolate => 5-Methyltetrahydrofolate. 5-Methyltetrahydrofolate + NAD+ <=> 5,10-Methylenetetrahydrofolate + NADH + H+ (R07168, EC 1.5.1.54). Catalysed by methylenetetrahydrofolate reductase (NADH): HUN01_17180.
* 5,10-Methenyltetrahydrofolate => Folinic acid. Folinic acid <=> 5,10-Methenyltetrahydrofolate + H2O (R02300, EC 2.1.2.10). Catalysed by glycine cleavage system T protein (aminomethyltransferase): gcvT.
* Folinic acid => 5,10-Methenyltetrahydrofolate. ATP + Folinic acid + H+ <=> ADP + Orthophosphate + 5,10-Methenyltetrahydrofolate (R02301, EC 6.3.3.2). Catalysed by 5-formyltetrahydrofolate cyclo-ligase: HUN01_16085.
* 5,10-Methenyltetrahydrofolate => Tetrahydrofolate. 5'-Phosphoribosylglycinamide + 5,10-Methenyltetrahydrofolate + H2O <=> 5'-Phosphoribosyl-N-formylglycinamide + Tetrahydrofolate (R04326, EC 2.1.2.2). Catalysed by phosphoribosylglycinamide formyltransferase 1: HUN01_12310.
* 10-Formyltetrahydrofolate => Tetrahydrofolate. 10-Formyltetrahydrofolate + H2O <=> Formate + Tetrahydrofolate (R00944, EC 3.5.1.10). Catalysed by formyltetrahydrofolate deformylase: purU (HUN01_06750).
* 10-Formyltetrahydrofolate <=> Tetrahydrofolate. 10-Formyltetrahydrofolate + 5'-Phosphoribosylglycinamide <=> Tetrahydrofolate + 5'-Phosphoribosyl-N-formylglycinamide (R04325, EC 2.1.2.2). Catalysed by phosphoribosylglycinamide formyltransferase 1: HUN01_12310.
* 10-Formyltetrahydrofolate <=> Tetrahydrofolate. 10-Formyltetrahydrofolate + 1-(5'-Phosphoribosyl)-5-amino-4-imidazolecarboxamide <=> Tetrahydrofolate + 1-(5'-Phosphoribosyl)-5-formamido-4-imidazolecarboxamide (R04560, EC 2.1.2.3). Catalysed by phosphoribosylaminoimidazolecarboxamide formyltransferase / IMP cyclohydrolase: purH (HUN01_19705).

Other genes on the map:
* gcvP (HUN01_22130): aminomethyl-transferring glycine dehydrogenase [K00281; EC 1.4.4.2]
* lpdA (HUN01_24630): dihydrolipoyl dehydrogenase [K00382; EC 1.8.1.4]
* gcvH (HUN01_22135): glycine cleavage system protein GcvH [K02437]

Modules complete in this genome:
* Methionine degradation (M00035)
* Glycine cleavage system (M00621)
